Organism: Tyrannus savana. Proteins placed by automatic annotation (unreviewed entries).

Other members. Genes: Papss1 (TYRSAV_R04177, A0A7L0X5A6), Papss2 (TYRSAV_R04248, A0A7L0XBQ0)

Pathway: sulfate assimilation (sulfur metabolism) in Tyrannus savana.
